Organism: Musa acuminata
Source: MapMan bin assignment (PLAZA 5.0)

Component COG1 (2):
Ma04_g18230, Ma05_g03090

Component COG2 (1):
Ma02_g02180

Component COG3 (1):
Ma05_g24440

Component COG4 (1):
Ma11_g15150

Component COG5 (3):
Ma03_g08620, Ma09_g16270, Ma09_g16280

Component COG6 (1):
Ma08_g15950

Component COG7 (1):
Ma01_g10110

Component COG8 (2):
Ma03_g33650, Ma07_g25440

MapMan bin: Vesicle trafficking > Golgi-ER retrograde trafficking > vesicle tethering > COG tethering complex
Identifier: 22.2.3.1
Parent bin: Vesicle trafficking > Golgi-ER retrograde trafficking > vesicle tethering
Child terms with annotated genes: Vesicle trafficking > Golgi-ER retrograde trafficking > vesicle tethering > COG tethering complex > component COG1 (2); Vesicle trafficking > Golgi-ER retrograde trafficking > vesicle tethering > COG tethering complex > component COG2 (1); Vesicle trafficking > Golgi-ER retrograde trafficking > vesicle tethering > COG tethering complex > component COG3 (1); Vesicle trafficking > Golgi-ER retrograde trafficking > vesicle tethering > COG tethering complex > component COG4 (1); Vesicle trafficking > Golgi-ER retrograde trafficking > vesicle tethering > COG tethering complex > component COG5 (3); Vesicle trafficking > Golgi-ER retrograde trafficking > vesicle tethering > COG tethering complex > component COG6 (1); Vesicle trafficking > Golgi-ER retrograde trafficking > vesicle tethering > COG tethering complex > component COG7 (1); Vesicle trafficking > Golgi-ER retrograde trafficking > vesicle tethering > COG tethering complex > component COG8 (2)
